A KEGG organism pathway
Organism: Metallosphaera hakonensis JCM 8857 = DSM 7519 (Prokaryotes > Archaea > Thermoproteota > Metallosphaera)
The steps and any description are KEGG's general ones. This genome's genes are matched to them by orthology.

[Genes]
- DFR87_09230: DEAD/DEAH box helicase [K10844; EC 5.6.2.3]
- DFR87_06555: multidrug MFS transporter [K10848; EC 3.1.-.-]
- DFR87_07235: DNA polymerase sliding clamp [K04802]
- pcn (DFR87_07285): proliferating cell nuclear antigen (pcna) [K04802]
- DFR87_09660: DNA polymerase sliding clamp [K04802]
- DFR87_06060: ATP-dependent DNA ligase [K10747; EC 6.5.1.1, 6.5.1.6, 6.5.1.7]

Name of this pathway: Nucleotide excision repair - Metallosphaera hakonensis JCM 8857 = DSM 7519
KEGG pathway mhk03420
Class: Genetic Information Processing > Replication and repair
